Pathway: Aminobenzoate degradation - Ephemeroptericola cinctiostellae
KEGG pathway hyf00627
Organism: Ephemeroptericola cinctiostellae (Prokaryotes > Bacteria > Betaproteobacteria > Ephemeroptericola)
Projected from a reference pathway through KEGG orthologs, so not all of it need apply to this organism.
Class: Metabolism > Xenobiotics biodegradation and metabolism

Reactions:
* 3,4-Dihydroxybenzoate => 4-Carboxy-2-hydroxymuconate semialdehyde. 3,4-Dihydroxybenzoate + Oxygen <=> 4-Carboxy-2-hydroxymuconate semialdehyde (R01632, EC 1.13.11.8). Catalysed by protocatechuate 4,5-dioxygenase, alpha chain: ligA_1 (DTO96_100892); protocatechuate 4,5-dioxygenase, beta chain: ligB (DTO96_100893).
* Phenol => 4-Hydroxybenzoate. 4-Hydroxybenzoate <=> Phenol + CO2 (R01238, EC 4.1.1.61). Catalysed by flavin prenyltransferase: bsdB (DTO96_100238).
* 3-O-Methylgallate => 2-Pyrone-4,6-dicarboxylate. 3-O-Methylgallate + Oxygen <=> 2-Pyrone-4,6-dicarboxylate + Methanol (R04280, EC 1.13.11.8). Catalysed by protocatechuate 4,5-dioxygenase, alpha chain: ligA_1; protocatechuate 4,5-dioxygenase, beta chain: ligB.
* 2-Pyrone-4,6-dicarboxylate => (1E)-4-Oxobut-1-ene-1,2,4-tricarboxylate. 2-Pyrone-4,6-dicarboxylate + H2O <=> (1E)-4-Oxobut-1-ene-1,2,4-tricarboxylate (R04277, EC 3.1.1.57). Catalysed by 2-pyrone-4,6-dicarboxylate lactonase: ligI (DTO96_100891).
* Gallate => (1E)-4-Oxobut-1-ene-1,2,4-tricarboxylate. Gallate + Oxygen <=> (1E)-4-Oxobut-1-ene-1,2,4-tricarboxylate (R09565, EC 1.13.11.8). Catalysed by protocatechuate 4,5-dioxygenase, alpha chain: ligA_1; protocatechuate 4,5-dioxygenase, beta chain: ligB.
* 3-O-Methylgallate => 4-Carboxy-2-hydroxy-6-methoxy-6-oxohexa-2,4-dienoate. 3-O-Methylgallate + Oxygen <=> 4-Carboxy-2-hydroxy-6-methoxy-6-oxohexa-2,4-dienoate (R09272, EC 1.13.11.8). Catalysed by protocatechuate 4,5-dioxygenase, alpha chain: ligA_1; protocatechuate 4,5-dioxygenase, beta chain: ligB.
* 2-Hydroxy-2-hydropyrone-4,6-dicarboxylate + NAD+ <=> 2-Pyrone-4,6-dicarboxylate + NADH + H+ (R04278, EC 1.1.1.312). Catalysed by 2-hydroxy-4-carboxymuconate semialdehyde hemiacetal dehydrogenase: ligC (DTO96_100894).
* 2-Hydroxy-2-hydropyrone-4,6-dicarboxylate + NADP+ <=> 2-Pyrone-4,6-dicarboxylate + NADPH + H+ (R04279, EC 1.1.1.312). Catalysed by 2-hydroxy-4-carboxymuconate semialdehyde hemiacetal dehydrogenase: ligC.
